MapMan bin: Photosynthesis > photophosphorylation > photosystem II > photosynthetic acclimation > acclimation factor activities > acclimation factor (APE)
Species: Brassica rapa
Database: MapMan bin assignment (PLAZA 5.0)
Identifier: 1.1.1.5.5.2
Parent bin: Photosynthesis > photophosphorylation > photosystem II > photosynthetic acclimation > acclimation factor activities

Genes assigned to this bin (1):
- BraA07t29682Z
